Glycoside Hydrolase family GH5_35
=================================

CAZy family.
Mechanism: Retaining e
Clan: GH-A
3D Structure Status: ( β / α ) 8 barrel
Catalytic Nucleophile/Base: Glu (experimental)
Catalytic Proton Donor: Glu (experimental)
Note: Once known as cellulase family A; many members have been assigned to subfamilies as described by Aspeborg et al. (2012) BMC Evol Biol. 12(1):186 (PMID: 22992189).

Activities (name, then the residues and bonds around the reacting bond, then the reactant):
EC 3.2.1.8: xylan endo-b-1,4-xylosidase bDXylp 1,4 bDXylp 1,4 bDXylp 1,4 bDXylp H2O
Characterized enzymes:
endo-β-1,4-xylanase (Pjdr2_4271), EC 3.2.1.8 - Paenibacillus sp. JDR-2; GenBank ACT02895.1; UniProt C6D792